Rit1
Organism: Mus musculus (translated from human by orthology)
Evidence: text mining, prediction, high-throughput screens or automatic expansion of pathway diagrams; not curated as such by hand
Identifier: P70426
Protein name: GTP-binding protein Rit1

Text-mined or predicted regulation:
Transcription factors without a cited paper, each regulates transcription of Rit1: Ctcf, Mitf [PAZAR, DoRothEA confidence D]; Ets1, Vdr [ARACNe-GTEx, PAZAR, DoRothEA confidence D]